N-acetylmuramate degradation in Rheinheimera pacifica

Class: Amino-sugar metabolism. Proteins placed by automatic annotation (unreviewed entries).

Member: N-acetylmuramic acid 6-phosphate etherase (EC 4.2.1.126). Genes: murQ (SAMN05660691_00093, A0A1H6J5J6)
  N-acetyl-D-muramate 6-phosphate + H2O = N-acetyl-D-glucosamine 6-phosphate + (R)-lactate [RHEA:26410]
